# Cell cycle organisation > mitosis and meiosis > sister chromatid separation > cohesin regulator complex > meiotic-specific Kleisin-type component SYN1

Organism: Triticum aestivum
Source: MapMan bin assignment (PLAZA 5.0)

Genes assigned to this bin (3):
- LOC123069681 (sister chromatid cohesion 1 protein 1)
- LOC123148318 (sister chromatid cohesion 1 protein 1)
- LOC123183257 (sister chromatid cohesion 1 protein 1)

Identifier: 13.3.4.1.4
Parent bin: Cell cycle organisation > mitosis and meiosis > sister chromatid separation > cohesin regulator complex
